# Vesicle trafficking > post-Golgi trafficking > clathrin coated vesicle (CCV) machinery > clathrin triskelion structure

Organism: Spirodela polyrhiza
Source: MapMan bin assignment (PLAZA 5.0)

Vesicle trafficking > post-Golgi trafficking > clathrin coated vesicle (CCV) machinery > clathrin triskelion structure > heavy chain (2):
Spipo22G0031500, Spipo23G0037500

Vesicle trafficking > post-Golgi trafficking > clathrin coated vesicle (CCV) machinery > clathrin triskelion structure > light chain (2):
Spipo16G0034200, Spipo11G0052000

Identifier: 22.3.1.1
Parent bin: Vesicle trafficking > post-Golgi trafficking > clathrin coated vesicle (CCV) machinery
Child terms with annotated genes: Vesicle trafficking > post-Golgi trafficking > clathrin coated vesicle (CCV) machinery > clathrin triskelion structure > heavy chain (2); Vesicle trafficking > post-Golgi trafficking > clathrin coated vesicle (CCV) machinery > clathrin triskelion structure > light chain (2)
